A KEGG organism pathway
Organism: Lemur catta (Ring-tailed lemur) (Eukaryotes > Animals > Mammals > Primates)
Derived from the reference map by orthology, which does not show that the pathway is active here.

## Interactions and regulation (reference wiring, genes placed by orthology)
* TNF activates TNFRSF1A.
* TNFRSF1A activates NSMAF and TRADD.
* TRADD activates TRAF2.
* TRAF2 indirectly activates SPHK1/SPHK2.
* NSMAF activates SMPD2.
* Peroxynitrite indirectly activates SMPD1.
* Adenosine activates ADORA1 group (ADORA1, ADORA3, BDKRB2, OPRD1).
* ADORA1 group activates GNAI2/GNAI3/GNAI1.
* GNAI2/GNAI3/GNAI1 activates PLCB4 group (PLCB4, PLCB1, PLCB2, PLCB3).
* PLCB4 group indirectly activates PRKCE.
* PRKCE activates SPHK1/SPHK2.
* FCER1A/MS4A2/FCER1G binds FYN.
* FYN activates GAB2.
* GAB2 activates PIK3CB group (PIK3CB, PIK3CA, PIK3CD, PIK3R2, PIK3R1, 123634187 [PIK3R1_2_3]).
* PIK3CB group activates Phosphatidylinositol-3,4,5-trisphosphate.
* Phosphatidylinositol-3,4,5-trisphosphate activates PLD2/PLD1.
* PLD2/PLD1 activates SPHK1/SPHK2.
* N-Acylsphingosine activates CTSD, MAP3K5, PRKCZ and PPP2CB group (PPP2CB, PPP2CA, PPP2R1A, PPP2R1B, PPP2R2C, PPP2R2A, PPP2R2B, PPP2R2D, PPP2R3B, PPP2R3A, PPP2R3C, PPP2R5C, PPP2R5A, PPP2R5D, PPP2R5B, PPP2R5E, 123633863 [PPP2C]).
* MAP3K5 activates MAPK9/MAPK10/MAPK8 and MAPK14 group (MAPK14, MAPK13, MAPK12, MAPK11).
* MAPK14 group indirectly activates BAX.
* MAPK14 group inhibits AKT2/AKT3/AKT1.
* AKT2/AKT3/AKT1 activates BCL2.
* BCL2 binds TP53.
* MAPK9/MAPK10/MAPK8 indirectly activates BAX.
* CTSD indirectly activates BID.
* BID activates BAX.
* PRKCZ inhibits AKT2/AKT3/AKT1.
* PPP2CB group inhibits AKT2/AKT3/AKT1 and BCL2 by dephosphorylation.
* KNG1 activates ADORA1 group.
* MAPK1/MAPK3 activates SPHK1/SPHK2.
* Sphingosine 1-phosphate activates S1PR1, S1PR2, S1PR3, S1PR4 and S1PR5.
* S1PR2 activates GNAI2/GNAI3/GNAI1, GNAQ and GNA12/GNA13.
* GNAI2/GNAI3/GNAI1 activates HRAS/KRAS/NRAS and PIK3CB group.
* HRAS/KRAS/NRAS activates RAF1.
* RAF1 activates MAP2K1/MAP2K2 by phosphorylation.
* MAP2K1/MAP2K2 activates MAPK1/MAPK3 by phosphorylation.
* PIK3CB group activates RAC1/RAC2/RAC3.
* Phosphatidylinositol-3,4,5-trisphosphate activates PDPK1.
* PDPK1 activates AKT2/AKT3/AKT1.
* AKT2/AKT3/AKT1 activates NOS3 by phosphorylation.
* NOS3 activates Nitric oxide.
* PLCB4 group activates D-myo-Inositol 1,4,5-trisphosphate and Diacylglycerol.
* Diacylglycerol activates PRKCA/PRKCB/PRKCG.
* GNAQ activates PLCB4 group.
* GNA12/GNA13 activates RHOA/123643616 [RHOA].
* RHOA/123643616 [RHOA] activates ROCK1/ROCK2.
* ROCK1/ROCK2 activates PTEN and NFKB1/RELA.
* S1PR1 activates GNAI2/GNAI3/GNAI1.
* S1PR5 activates GNAI2/GNAI3/GNAI1 and GNA12/GNA13.
* S1PR3 activates GNAI2/GNAI3/GNAI1, GNAQ and GNA12/GNA13.
* S1PR4 activates GNAI2/GNAI3/GNAI1 and GNA12/GNA13.

## Genes
* SPTLC3 (123622204): LOW QUALITY PROTEIN: serine palmitoyltransferase 3 [K00654; EC 2.3.1.50]
* SPTLC2 (123646063): serine palmitoyltransferase 2 [K00654; EC 2.3.1.50]
* SPTLC1 (123646700): serine palmitoyltransferase 1 [K00654; EC 2.3.1.50]
* PIK3CB (123629856): phosphatidylinositol 4,5-bisphosphate 3-kinase catalytic subunit beta isoform isoform X1 [K00922; EC 2.7.1.153]
* PIK3CA (123630278): phosphatidylinositol 4,5-bisphosphate 3-kinase catalytic subunit alpha isoform [K00922; EC 2.7.1.153]
* PIK3CD (123634506): phosphatidylinositol 4,5-bisphosphate 3-kinase catalytic subunit delta isoform [K00922; EC 2.7.1.153]
* PTEN (123650328): phosphatidylinositol 3,4,5-trisphosphate 3-phosphatase and dual-specificity protein phosphatase PTEN [K01110; EC 3.1.3.16, 3.1.3.48, 3.1.3.67]
* PLD2 (123621237): phospholipase D2 isoform X1 [K01115; EC 3.1.4.4]
* PLD1 (123630263): phospholipase D1 isoform X1 [K01115; EC 3.1.4.4]
* CTSD (123642904): cathepsin D [K01379; EC 3.4.23.5]
* ACER1 (123636155): alkaline ceramidase 1 [K01441; EC 3.5.1.23]
* ACER2 (123646065): alkaline ceramidase 2 isoform X1 [K01441; EC 3.5.1.23]
* SGPL1 (123649807): sphingosine-1-phosphate lyase 1 isoform X1 [K01634; EC 4.1.2.27]
* BAX (123623846): apoptosis regulator BAX isoform X1 [K02159]
* BCL2 (123621883): apoptosis regulator Bcl-2 [K02161]
* NFKB1 (123627206): nuclear factor NF-kappa-B p105 subunit isoform X1 [K02580]
* 123634187: phosphatidylinositol 3-kinase regulatory subunit gamma [K02649]
* PIK3R2 (123639706): phosphatidylinositol 3-kinase regulatory subunit beta [K02649]
* PIK3R1 (123648578): phosphatidylinositol 3-kinase regulatory subunit alpha isoform X1 [K02649]
* PRKCA (123621118): protein kinase C alpha type isoform X1 [K02677; EC 2.7.11.13]
* HRAS (123642937): GTPase HRas isoform X1 [K02833]
* TNF (123631724): tumor necrosis factor [K03156]
* TNFRSF1A (123640135): tumor necrosis factor receptor superfamily member 1A [K03158]
* TRADD (123625188): tumor necrosis factor receptor type 1-associated DEATH domain protein isoform X1 [K03171]
* TRAF2 (123645603): TNF receptor-associated factor 2 isoform X1 [K03173; EC 2.3.2.27]
* PPP2R1A (123624632): serine/threonine-protein phosphatase 2A 65 kDa regulatory subunit A alpha isoform [K03456]
* PPP2R1B (123641707): serine/threonine-protein phosphatase 2A 65 kDa regulatory subunit A beta isoform isoform X1 [K03456]
* KNG1 (123630368): kininogen-1 isoform X1 [K03898]
* BDKRB2 (123644886): B2 bradykinin receptor [K03916]
* OPRD1 (123634296): delta-type opioid receptor [K04213]
* ADORA1 (123626974): adenosine receptor A1 [K04265]
* ADORA3 (123635035): adenosine receptor A3 isoform X1 [K04268]
* S1PR1 (123634959): sphingosine 1-phosphate receptor 1 [K04288]
* S1PR3 (123645856): sphingosine 1-phosphate receptor 3 [K04290]
* S1PR2 (123634973): sphingosine 1-phosphate receptor 2 [K04292]
* S1PR4 (123633353): sphingosine 1-phosphate receptor 4 [K04293]
* S1PR5 (123634271): sphingosine 1-phosphate receptor 5 [K04295]
* GNA12 (123631510): guanine nucleotide-binding protein subunit alpha-12 [K04346]
* PPP2R2C (123622192): protein phosphatase 2, regulatory subunit B, gamma isoform X1 [K04354]
* PPP2R2A (123626639): serine/threonine-protein phosphatase 2A 55 kDa regulatory subunit B alpha isoform isoform X1 [K04354]
* PPP2R2B (123637931): serine/threonine-protein phosphatase 2A 55 kDa regulatory subunit B beta isoform isoform X1 [K04354]
* PPP2R2D (123650004): serine/threonine-protein phosphatase 2A 55 kDa regulatory subunit B delta isoform isoform X1 [K04354]
* RAF1 (123638125): RAF proto-oncogene serine/threonine-protein kinase isoform X1 [K04366; EC 2.7.11.1]
* MAP2K1 (123631625): dual specificity mitogen-activated protein kinase kinase 1 [K04368; EC 2.7.12.2]
* MAP2K2 (123633879): dual specificity mitogen-activated protein kinase kinase 2 [K04369; EC 2.7.12.2]
* MAPK1 (123626228): mitogen-activated protein kinase 1 [K04371; EC 2.7.11.24]
* MAPK3 (123632778): mitogen-activated protein kinase 3 isoform X1 [K04371; EC 2.7.11.24]
* PPP2CB (123626658): serine/threonine-protein phosphatase 2A catalytic subunit beta isoform [K04382; EC 3.1.3.16]
* 123633863: serine/threonine-protein phosphatase 2A catalytic subunit beta isoform-like [K04382; EC 3.1.3.16]
* PPP2CA (123637775): serine/threonine-protein phosphatase 2A catalytic subunit alpha isoform [K04382; EC 3.1.3.16]
* RAC1 (123631548): ras-related C3 botulinum toxin substrate 1 [K04392]
* MAP3K5 (123633303): mitogen-activated protein kinase kinase kinase 5 isoform X1 [K04426; EC 2.7.11.25]
* MAPK9 (123621799): mitogen-activated protein kinase 9 isoform X1 [K04440; EC 2.7.11.24]
* MAPK10 (123627295): mitogen-activated protein kinase 10 isoform X1 [K04440; EC 2.7.11.24]
* MAPK8 (123650465): mitogen-activated protein kinase 8 isoform X1 [K04440; EC 2.7.11.24]
* MAPK14 (123632869): mitogen-activated protein kinase 14 isoform X1 [K04441; EC 2.7.11.24]
* MAPK13 (123632871): mitogen-activated protein kinase 13 [K04441; EC 2.7.11.24]
* MAPK12 (123640770): mitogen-activated protein kinase 12 [K04441; EC 2.7.11.24]
* MAPK11 (123640771): mitogen-activated protein kinase 11 isoform X1 [K04441; EC 2.7.11.24]
* TP53 (123650900): cellular tumor antigen p53 [K04451]
* AKT2 (123624322): RAC-beta serine/threonine-protein kinase isoform X1 [K04456; EC 2.7.11.1]
* AKT3 (123627566): RAC-gamma serine/threonine-protein kinase isoform X1 [K04456; EC 2.7.11.1]
* AKT1 (123643797): RAC-alpha serine/threonine-protein kinase [K04456; EC 2.7.11.1]
* RHOA (123623278): transforming protein RhoA [K04513]
* 123643616: transforming protein RhoA-like [K04513]
* ROCK1 (123621906): rho-associated protein kinase 1 [K04514; EC 2.7.11.39]
* GNAI2 (123623249): guanine nucleotide-binding protein G(i) subunit alpha-2 [K04630]
* GNAI3 (123635002): guanine nucleotide-binding protein G(i) subunit alpha-3 [K04630]
* GNAI1 (123647150): guanine nucleotide-binding protein G(i) subunit alpha-1 [K04630]
* GNAQ (123646308): guanine nucleotide-binding protein G(q) subunit alpha [K04634]
* GNA13 (123650582): guanine nucleotide-binding protein subunit alpha-13 isoform X1 [K04639]
* CERS1 (123638527): ceramide synthase 1 isoform X1 [K04710; EC 2.3.1.299]
* DEGS1 (123627508): sphingolipid delta(4)-desaturase DES1 [K04712; EC 1.14.19.17, 1.14.18.5]
* DEGS2 (123644603): sphingolipid delta(4)-desaturase/C4-monooxygenase DES2 [K04712; EC 1.14.19.17, 1.14.18.5]
* SGMS2 (123627733): phosphatidylcholine:ceramide cholinephosphotransferase 2 [K04714; EC 2.7.8.27, 2.7.8.48, 3.1.4.62]
* SGMS1 (123650393): phosphatidylcholine:ceramide cholinephosphotransferase 1 [K04714; EC 2.7.8.27, 2.7.8.48, 3.1.4.62]
* SGPP1 (123648208): sphingosine-1-phosphate phosphatase 1 [K04716; EC 3.1.3.114]
* SGPP2 (123643625): sphingosine-1-phosphate phosphatase 2 isoform X1 [K04717; EC 3.1.3.114]
* SPHK1 (123620485): sphingosine kinase 1 isoform X1 [K04718; EC 2.7.1.91]
* SPHK2 (123623864): sphingosine kinase 2 isoform X1 [K04718; EC 2.7.1.91]
* BID (123640175): BH3-interacting domain death agonist [K04726]
* RELA (123641353): transcription factor p65 isoform X1 [K04735]
* ABCC1 (123632416): multidrug resistance-associated protein 1 [K05665; EC 7.6.2.3]
* FYN (123633175): tyrosine-protein kinase Fyn isoform X1 [K05703; EC 2.7.10.2]
* PLCB4 (123622057): 1-phosphatidylinositol 4,5-bisphosphate phosphodiesterase beta-4 isoform X1 [K05858; EC 3.1.4.11]
* PLCB1 (123622065): 1-phosphatidylinositol 4,5-bisphosphate phosphodiesterase beta-1 isoform X1 [K05858; EC 3.1.4.11]
* PLCB2 (123624366): 1-phosphatidylinositol 4,5-bisphosphate phosphodiesterase beta-2 isoform X1 [K05858; EC 3.1.4.11]
* PLCB3 (123641430): 1-phosphatidylinositol 4,5-bisphosphate phosphodiesterase beta-3 isoform X1 [K05858; EC 3.1.4.11]
* PDPK1 (123631504): 3-phosphoinositide-dependent protein kinase 1 [K06276; EC 2.7.11.1]
* KRAS (123639921): GTPase KRas [K07827]
* NRAS (123635081): GTPase NRas [K07828]
* RAC2 (123639294): ras-related C3 botulinum toxin substrate 2 isoform X1 [K07860]
* RAC3 (123650723): ras-related C3 botulinum toxin substrate 3 isoform X1 [K07861]
* FCER1G (123635221): high affinity immunoglobulin epsilon receptor subunit gamma [K07983]
* FCER1A (123634648): high affinity immunoglobulin epsilon receptor subunit alpha [K08089]
* MS4A2 (123642758): high affinity immunoglobulin epsilon receptor subunit beta [K08090]
* GAB2 (123642288): GRB2-associated-binding protein 2 isoform X1 [K08091]
* PPP2R3B (123628382): serine/threonine-protein phosphatase 2A regulatory subunit B'' subunit beta isoform X1 [K11583]
* PPP2R3A (123629279): serine/threonine-protein phosphatase 2A regulatory subunit B'' subunit alpha isoform X1 [K11583]
* PPP2R3C (123650175): serine/threonine-protein phosphatase 2A regulatory subunit B'' subunit gamma [K11583]
* PPP2R5C (123622540): serine/threonine-protein phosphatase 2A 56 kDa regulatory subunit gamma isoform isoform X1 [K11584]
* PPP2R5A (123627069): serine/threonine-protein phosphatase 2A 56 kDa regulatory subunit alpha isoform isoform X1 [K11584]
* PPP2R5D (123631894): serine/threonine-protein phosphatase 2A 56 kDa regulatory subunit delta isoform [K11584]
* PPP2R5B (123641399): serine/threonine-protein phosphatase 2A 56 kDa regulatory subunit beta isoform isoform X1 [K11584]
* PPP2R5E (123648241): serine/threonine-protein phosphatase 2A 56 kDa regulatory subunit epsilon isoform isoform X1 [K11584]
* ASAH1 (123626488): acid ceramidase isoform X1 [K12348; EC 3.5.1.23]
* SMPD1 (123642352): sphingomyelin phosphodiesterase isoform X1 [K12350; EC 3.1.4.12]
* SMPD2 (123633151): sphingomyelin phosphodiesterase 2 [K12351; EC 3.1.4.12]
* NOS3 (123647518): nitric oxide synthase, endothelial [K13242; EC 1.14.13.39]
* ROCK2 (123636599): rho-associated protein kinase 2 isoform X1 [K17388; EC 2.7.11.39]
* PRKCE (123636878): protein kinase C epsilon type isoform X1 [K18050; EC 2.7.11.13]
* PRKCZ (123635996): protein kinase C zeta type isoform X1 [K18952; EC 2.7.11.13]
* NSMAF (123644658): factor associated with neutral sphingomyelinase activation [K18953]
* PRKCB (123632490): protein kinase C beta type isoform X1 [K19662; EC 2.7.11.13]
* PRKCG (123624654): LOW QUALITY PROTEIN: protein kinase C gamma type [K19663; EC 2.7.11.13]
* CERS5 (123640385): ceramide synthase 5 isoform X1 [K23727; EC 2.3.1.291]
* CERS6 (123643926): ceramide synthase 6 [K23727; EC 2.3.1.291]
* CERS2 (123633946): ceramide synthase 2 [K24621; EC 2.3.1.297]
* CERS4 (123635544): ceramide synthase 4 [K24621; EC 2.3.1.297]
* CERS3 (123644504): ceramide synthase 3 [K24622; EC 2.3.1.297, 2.3.1.298]
* SPTSSB (123641591): serine palmitoyltransferase small subunit [K26384]
* SPTSSA (123650259): serine palmitoyltransferase small subunit [K26384]

This pathway is Sphingolipid signaling pathway - Lemur catta (Ring-tailed lemur).
KEGG pathway lcat04071
Class: Environmental Information Processing > Signal transduction
